One subsystem of Psychrobacter_glaciei_A27_bc71_testmultiplegenomes (TheMEMOLab/SalmonMicrobialGenomeAtlas_SMGA), a genome-scale metabolic model of Psychrobacter glaciei: 3 reactions and 5 genes.

reaction | equation | compartment | EC | gene rule | PMID
3-oxoadipate enol-lactone hydrolase | 5-Oxo-4,5-dihydrofuran-2-acetate + H2O => 3-Oxoadipate + H+ | cytosol | 3.1.1.24 | Psychrobacter_glaciei_A27_bc71__testmultiplegenomes.RAST.CDS.1229 | -
3-oxoadipate CoA-transferase | 3-Oxoadipate + Succinyl-CoA => 3-Oxoadipyl-CoA + Succinate | cytosol | 2.8.3.6 | (Psychrobacter_glaciei_A27_bc71__testmultiplegenomes.RAST.CDS.2252 or Psychrobacter_glaciei_A27_bc71__testmultiplegenomes.RAST.CDS.2251) or Psychrobacter_glaciei_A27_bc71__testmultiplegenomes.RAST.CDS.2253 | -
3-oxoadipyl-CoA thiolase | CoA + 3-Oxoadipyl-CoA => Acetyl-CoA + Succinyl-CoA | cytosol | 2.3.1.16, 2.3.1.174 | Psychrobacter_glaciei_A27_bc71__testmultiplegenomes.RAST.CDS.1403 | -

Genes: Psychrobacter_glaciei_A27_bc71__testmultiplegenomes.RAST.CDS.2252, Psychrobacter_glaciei_A27_bc71__testmultiplegenomes.RAST.CDS.2251, Psychrobacter_glaciei_A27_bc71__testmultiplegenomes.RAST.CDS.2253, Psychrobacter_glaciei_A27_bc71__testmultiplegenomes.RAST.CDS.1403, Psychrobacter_glaciei_A27_bc71__testmultiplegenomes.RAST.CDS.1229

Subsystem: Benzoate degradation